Organism: Modicisalibacter ilicicola DSM 19980. Proteins placed by automatic annotation (unreviewed entries).

Sub-pathway: lipid IV(A) from (3R)-3-hydroxytetradecanoyl-[acyl-carrier-protein] and UDP-N-acetyl-alpha-D-glucosamine
Step 1 of 6: acyl-[acyl-carrier-protein]--UDP-N-acetylglucosamine O-acyltransferase (EC 2.3.1.129). Genes: lpxA (SAMN02745148_00862, A0A1M4V5K4)
  a (3R)-hydroxyacyl-[ACP] + UDP-N-acetyl-alpha-D-glucosamine = a UDP-3-O-[(3R)-3-hydroxyacyl]-N-acetyl-alpha-D-glucosamine + holo-[ACP] [RHEA:67812]
Step 2 of 6: UDP-3-O-acyl-N-acetylglucosamine deacetylase (EC 3.5.1.108). Genes: lpxC (SAMN02745148_02784, A0A1M5C5F4)
  a UDP-3-O-[(3R)-3-hydroxyacyl]-N-acetyl-alpha-D-glucosamine + H2O = a UDP-3-O-[(3R)-3-hydroxyacyl]-alpha-D-glucosamine + acetate [RHEA:67816]
Step 4 of 6: UDP-2,3-diacylglucosamine diphosphatase (EC 3.6.1.54). Genes: lpxH (SAMN02745148_01845, A0A1M4Z351)
  UDP-2-N,3-O-bis[(3R)-3-hydroxytetradecanoyl]-alpha-D-glucosamine + H2O = 2-N,3-O-bis[(3R)-3-hydroxytetradecanoyl]-alpha-D-glucosaminyl 1-phosphate + UMP + 2 H(+) [RHEA:25213]
Step 6 of 6: tetraacyldisaccharide 4'-kinase (EC 2.7.1.130). Genes: lpxK (SAMN02745148_02886, A0A1M5CC21)
  a lipid A disaccharide + ATP = a lipid IVA + ADP + H(+) [RHEA:67840]

Pathway: lipid IV(A) biosynthesis (glycolipid biosynthesis) in Modicisalibacter ilicicola DSM 19980.
